Organism: Lactuca sativa
Source: MapMan bin assignment (PLAZA 5.0)

Genes assigned to this bin (1):
- Lsat_1_v5_gn_4_71281

MapMan bin: RNA processing > pre-mRNA splicing > spliceosome assembly and disassembly > RNA helicase activities > RNA helicase (Prp22)
Identifier: 16.2.7.1.7
Parent bin: RNA processing > pre-mRNA splicing > spliceosome assembly and disassembly > RNA helicase activities
